Organism: Bisgaardia hudsonensis. Proteins placed by automatic annotation (unreviewed entries).

Sub-pathway: ppGpp from GDP
Step 1 of 1: guanosine-3',5'-bis(diphosphate) 3'-diphosphatase (EC 3.1.7.2). Genes: EV697_1123 (A0A4R2MVX5)
  guanosine 3',5'-bis(diphosphate) + H2O = GDP + diphosphate + H(+) [RHEA:14253]

Pathway: ppGpp biosynthesis (purine metabolism) in Bisgaardia hudsonensis.
